EMBL GEMs Nocardia seriolae EM150506: Aromatic Compound degradation
Organism: Nocardia seriolae EM150506
10 reactions and 7 genes.
The model file names no subsystems; reactions are grouped by the subsystem or pathway that their identifiers have in BiGG, VMH, KEGG or MetaCyc, so a group may be only a fragment of its pathway.

- 4-Hydroxybenzoate + ATP + CoA → AMP + Diphosphate + 4 hydroxybenoyl CoA in the cytosol. 4-hydroxybenzoate--coenzyme A ligase (EC 6.2.1.27), no gene assigned.
- 4-Hydroxybenzoate + Succinyl-CoA ⇌ Succinate + 4 hydroxybenoyl CoA in the cytosol. Succinyl:4-hydroxybenzoate CoA transferase, encoded by ABD336_RS31310.
- Succinyl-CoA + Benzylsuccinate ⇌ Succinate + Benzylsuccinyl-CoA in the cytosol. Benzylsuccinate CoA-transferase (EC 2.8.3.15), encoded by ABD336_RS04915.
- 4 H+ + Succinyl-CoA + Benzoate ⇌ Succinate + Benzoyl-CoA in the cytosol. Succinyl:benzoate CoA transferase, encoded by ABD336_RS31310.
- NAD+ + Benzyl alcohol ⇌ H+ + NADH + Benzaldehyde in the cytosol. Benzyl alcohol dehydrogenase (EC 1.1.1.90), encoded by ABD336_RS18315 or WP_071343492.1.
- H2O + NAD+ + Benzaldehyde → 2 H+ + NADH + Benzoate in the cytosol. Benzaldehyde dehydrogenase (EC 1.2.1.29), no gene assigned.
- FADH2 + E-Phenylitaconyl-CoA → FAD + Benzylsuccinyl-CoA in the cytosol. Benzylsuccinyl-CoA dehydrogenase, encoded by WP_033085295.1.
- Fumarate + Toluene ⇌ Benzylsuccinate in the cytosol. Benzylsuccinate synthase (EC 4.1.99.11), no gene assigned.
- H2O + E-Phenylitaconyl-CoA ⇌ (Hydroxymethylphenyl)succinyl-CoA in the cytosol. Phenylitaconyl-CoA hydratase (EC 4.2.1.-), no gene assigned.
- NAD+ + (Hydroxymethylphenyl)succinyl-CoA ⇌ H+ + NADH + O-Succinylbenzoyl-CoA in the cytosol. 2-[hydroxy(phenyl)methyl]-succinyl-CoA dehydrogenase, encoded by WP_036550989.1 and WP_082062592.1.